Organism: Paracoccus haematequi. Proteins placed by automatic annotation (unreviewed entries).

Sub-pathway: protein N(6)-(lipoyl)lysine from octanoyl-[acyl-carrier-protein]
Step 1 of 2: lipoyl(octanoyl) transferase (EC 2.3.1.181). Genes: lipB (PARHAE_00212, A0A447IHS0)
  octanoyl-[ACP] + L-lysyl-[protein] = N(6)-octanoyl-L-lysyl-[protein] + holo-[ACP] + H(+) [RHEA:17665]
Step 2 of 2: lipoyl synthase (EC 2.8.1.8). Genes: lipA_1 (PARHAE_01623, A0A447IM32), lipA_2 (PARHAE_03813, A0A447ISW0)
  [[Fe-S] cluster scaffold protein carrying a second [4Fe-4S](2+) cluster] + N(6)-octanoyl-L-lysyl-[protein] + 2 oxidized [2Fe-2S]-[ferredoxin] + 2 S-adenosyl-L-methionine + 4 H(+) = [[Fe-S] cluster scaffold protein] + N(6)-[(R)-dihydrolipoyl]-L-lysyl-[protein] + 4 Fe(3+) + 2 hydrogen sulfide + 2 5'-deoxyadenosine + 2 L-methionine + 2 reduced [2Fe-2S]-[ferredoxin] [RHEA:16585]

Pathway: protein lipoylation via endogenous pathway (protein modification) in Paracoccus haematequi.
